Ubiquinone biosynthesis in Zygosaccharomyces rouxii

Class: Cofactor biosynthesis. Proteins placed by automatic annotation (unreviewed entries).

Member: 2-methoxy-6-polyprenyl-1,4-benzoquinol methylase (EC 2.1.1.201). Genes: COQ5 (ZYRO0G14036g, C5E0M5)
  a 2-methoxy-6-(all-trans-polyprenyl)benzene-1,4-diol + S-adenosyl-L-methionine = a 5-methoxy-2-methyl-3-(all-trans-polyprenyl)benzene-1,4-diol + S-adenosyl-L-homocysteine + H(+) [RHEA:28286]
Member: 3-demethylubiquinol 3-O-methyltransferase (EC 2.1.1.64); polyprenyldihydroxybenzoate methyltransferase (EC 2.1.1.114). Genes: COQ3 (ZYRO0B06336g, C5DR84)
  a 3-demethylubiquinol + S-adenosyl-L-methionine = a ubiquinol + S-adenosyl-L-homocysteine + H(+) [RHEA:44380]
  a 3-demethylubiquinone + S-adenosyl-L-methionine = a ubiquinone + S-adenosyl-L-homocysteine [RHEA:81215]
  a 3,4-dihydroxy-5-(all-trans-polyprenyl)benzoate + S-adenosyl-L-methionine = a 4-hydroxy-3-methoxy-5-(all-trans-polyprenyl)benzoate + S-adenosyl-L-homocysteine + H(+) [RHEA:44452]
Member: 4-hydroxybenzoate polyprenyltransferase (EC 2.5.1.39). Genes: COQ2 (ZYRO0D17248g, C5DWS7)
  an all-trans-polyprenyl diphosphate + 4-hydroxybenzoate = a 4-hydroxy-3-(all-trans-polyprenyl)benzoate + diphosphate [RHEA:44504]
Member: 3-demethoxyubiquinol 3-hydroxylase (EC 1.14.99.60). Genes: COQ7 (ZYRO0G01650g, C5E1U9)
  a 5-methoxy-2-methyl-3-(all-trans-polyprenyl)benzene-1,4-diol + AH2 + O2 = a 3-demethylubiquinol + A + H2O [RHEA:50908]
Member: 4-hydroxy-3-polyprenylbenzoate 5-hydroxylase (EC 1.14.15.45); 2-methoxy-6-polyprenylphenol 4-hydroxylase (EC 1.14.15.46). Genes: COQ6 (ZYRO0F16192g, C5DYW1)
  a 4-hydroxy-3-(all-trans-polyprenyl)benzoate + 2 reduced [2Fe-2S]-[ferredoxin] + O2 + 2 H(+) = a 3,4-dihydroxy-5-(all-trans-polyprenyl)benzoate + 2 oxidized [2Fe-2S]-[ferredoxin] + H2O [RHEA:81195]
  a 2-methoxy-6-(all-trans-polyprenyl)phenol + 2 reduced [2Fe-2S]-[ferredoxin] + O2 + 2 H(+) = a 2-methoxy-6-(all-trans-polyprenyl)benzene-1,4-diol + 2 oxidized [2Fe-2S]-[ferredoxin] + H2O [RHEA:81183]
Other members. Genes: ZYRO0F11726g (C5DYB5)
